# Multi-process regulation > circadian clock system > morning element regulation

Organism: Chenopodium quinoa
Source: MapMan bin assignment (PLAZA 5.0)

Multi-process regulation > circadian clock system > morning element regulation > activation factor (LWD) (3):
- AUR62004940
- LOC110688714 (WD repeat-containing protein LWD1-like)
- LOC110702661 (WD repeat-containing protein LWD1)

Multi-process regulation > circadian clock system > morning element regulation > activation factor (TCP20) (1):
AUR62003417

Identifier: 27.1.5
Parent bin: Multi-process regulation > circadian clock system
Child terms with annotated genes: Multi-process regulation > circadian clock system > morning element regulation > activation factor (LWD) (3); Multi-process regulation > circadian clock system > morning element regulation > activation factor (TCP20) (1)
